Organism: Cajanus cajan
Source: PlantRegMap
Method: promoter motif matches that lie in conserved elements or pass the FunTFBS conservation filter

Targets with a functional binding site (FunTFBS) (13):
C.cajan_31276, C.cajan_24512, C.cajan_45160, C.cajan_44360, C.cajan_03876, C.cajan_08329, C.cajan_08792, C.cajan_48245, C.cajan_46383, C.cajan_27276, C.cajan_43576, C.cajan_33479, C.cajan_02539

Targets with a motif in a conserved element (126):
C.cajan_00976, C.cajan_01211, C.cajan_01869, C.cajan_02336, C.cajan_02471, C.cajan_03185, C.cajan_03236, C.cajan_03338, C.cajan_03526, C.cajan_04021, C.cajan_04060, C.cajan_04080, C.cajan_04136, C.cajan_04208, C.cajan_04259, C.cajan_04457, C.cajan_04479, C.cajan_04603, C.cajan_04839, C.cajan_04904, C.cajan_06621, C.cajan_06637, C.cajan_06831, C.cajan_06881, C.cajan_07211,
C.cajan_07286, C.cajan_07403, C.cajan_09119, C.cajan_09202, C.cajan_09984, C.cajan_10064, C.cajan_10115, C.cajan_10177, C.cajan_10311, C.cajan_10538, C.cajan_10569, C.cajan_10693, C.cajan_10842, C.cajan_10884, C.cajan_11219, C.cajan_11587, C.cajan_11702, C.cajan_11807, C.cajan_11981, C.cajan_12051, C.cajan_12166, C.cajan_12469, C.cajan_12617, C.cajan_12627, C.cajan_13024,
C.cajan_13079, C.cajan_13524, C.cajan_13651, C.cajan_13666, C.cajan_13952, C.cajan_14216, C.cajan_15807, C.cajan_16737, C.cajan_17045, C.cajan_17323, C.cajan_17965, C.cajan_18153, C.cajan_18211, C.cajan_18542, C.cajan_19359, C.cajan_20157, C.cajan_20543, C.cajan_21082, C.cajan_21255, C.cajan_21746, C.cajan_22421, C.cajan_22422, C.cajan_23132, C.cajan_23790, C.cajan_24327,
C.cajan_24732, C.cajan_24969, C.cajan_25670, C.cajan_26656, C.cajan_26730, C.cajan_26840, C.cajan_27085, C.cajan_27186, C.cajan_27252, C.cajan_27520, C.cajan_28018, C.cajan_29479, C.cajan_29539, C.cajan_29711, C.cajan_30155, C.cajan_30248, C.cajan_30273, C.cajan_31018, C.cajan_31110, C.cajan_31274, C.cajan_31754, C.cajan_32089, C.cajan_32090, C.cajan_34213, C.cajan_34617,
C.cajan_34779, C.cajan_35586, C.cajan_36236, C.cajan_36759, C.cajan_36914, C.cajan_36993, C.cajan_37387, C.cajan_37640, C.cajan_38217, C.cajan_38399, C.cajan_38602, C.cajan_38961, C.cajan_38974, C.cajan_39344, C.cajan_39554, C.cajan_40159, C.cajan_40627, C.cajan_41353, C.cajan_41700, C.cajan_41897, C.cajan_42049, C.cajan_43785, C.cajan_45197, C.cajan_45212, C.cajan_45314,
C.cajan_46131

Regulon: C.cajan_24650 targets
